Organism: Malus domestica
Source: MapMan bin assignment (PLAZA 5.0)

Phase (19):
MD00G1156500, MD02G1057100, MD03G1171600, MD06G1173200, MD08G1088600, MD09G1062400, MD09G1099400, MD09G1176800, MD12G1000100, MD13G1211600, MD13G1211700, MD14G1000700, MD14G1077900, MD14G1179700, MD15G1191500, MD15G1191600, MD15G1303800, MD17G1087700, MD17G1150000

Transfer phase (11):
MD12G1044000, MD10G1190700, MD04G1079500, MD14G1022300, MD05G1203400, MD04G1028700, MD14G1043000, MD17G1201200, MD10G1056800, MD12G1035500, MD05G1049700

Export (4):
MD10G1103100 MD11G1049800 MD03G1047300 MD05G1097000

MapMan bin: Coenzyme metabolism > iron-sulfur cluster assembly machinery > mitochondrial ISC system
Identifier: 7.11.2
Parent bin: Coenzyme metabolism > iron-sulfur cluster assembly machinery
Child terms with annotated genes: Coenzyme metabolism > iron-sulfur cluster assembly machinery > mitochondrial ISC system > assembly phase (19); Coenzyme metabolism > iron-sulfur cluster assembly machinery > mitochondrial ISC system > transfer phase (11); Coenzyme metabolism > iron-sulfur cluster assembly machinery > mitochondrial ISC system > export machinery (4)
